A KEGG organism pathway
Organism: Bradyrhizobium huanghuaihaiense CB3035
Derived from the reference map by orthology, which does not show that the pathway is active here.
Only part of this genome's gene assignments is listed here.

[Reactions]
  Acetylene => Ethylene. Acetylene + Reduced ferredoxin + 2 H+ + ATP + H2O <=> Ethylene + Oxidized ferredoxin + ADP + Orthophosphate (R05496, EC 1.18.6.1). Catalysed by nitrogenase molybdenum-iron protein alpha chain: nifD (N2603_40560); nitrogenase iron protein NifH: nifH (N2603_40425).

This pathway is Chloroalkane and chloroalkene degradation - Bradyrhizobium huanghuaihaiense CB3035.
KEGG pathway bhua00625
Class: Metabolism > Xenobiotics biodegradation and metabolism
